A KEGG organism pathway
Organism: Bacillus cabrialesii (Prokaryotes > Bacteria > Bacilli > Bacillus)
The steps and any description are KEGG's general ones. This genome's genes are matched to them by orthology.

Reaction sequence 1
1. Acetyl-CoA <=> Acetyl phosphate. Acetyl-CoA + Orthophosphate <=> CoA + Acetyl phosphate (R00230, EC 2.3.1.8). Catalysed by phosphate acetyltransferase: pta (EFK13_19390).
2. Acetyl phosphate <=> Acetate. ATP + Acetate <=> ADP + Acetyl phosphate (R00315, EC 2.7.2.1). Catalysed by acetate kinase: EFK13_14990.

Reaction sequence 2 (genes listed for only part of it)
1. Acetyl-CoA => Pyruvate. Reaction R01196 or R10866. No gene is listed for this step.
2. Pyruvate => Phosphoenolpyruvate. ATP + Pyruvate + Orthophosphate <=> AMP + Phosphoenolpyruvate + Diphosphate (R00206, EC 2.7.9.1). Catalysed by pyruvate, orthophosphate dikinase: EFK13_10500.
3. Phosphoenolpyruvate => Oxaloacetate. Reaction R00345. No gene is listed for this step.
Alternative to steps 2-3: Pyruvate => Oxaloacetate. ATP + Pyruvate + HCO3- <=> ADP + Orthophosphate + Oxaloacetate (R00344, EC 6.4.1.1). Catalysed by pyruvate carboxylase: pyc (EFK13_08245).
4. Oxaloacetate => (S)-Malate. (S)-Malate + NAD+ <=> Oxaloacetate + NADH + H+ (R00342, EC 1.1.1.37). Catalysed by malate dehydrogenase: mdh (EFK13_14810).
5. (S)-Malate <=> Fumarate. (S)-Malate <=> Fumarate + H2O (R01082, EC 4.2.1.2). Catalysed by fumarate hydratase, class II: fumC (EFK13_03025), fumC (EFK13_16945).
6. Fumarate <=> Succinate. Quinone + Succinate <=> Hydroquinone + Fumarate (R02164, EC 1.3.5.1). Catalysed by succinate dehydrogenase flavoprotein subunit: sdhA (EFK13_14455); succinate dehydrogenase iron-sulfur subunit: sdhB (EFK13_14450); succinate dehydrogenase cytochrome b subunit: sdhC (EFK13_14460).
7. Succinate => Succinyl-CoA. ATP + Succinate + CoA <=> ADP + Orthophosphate + Succinyl-CoA (R00405, EC 6.2.1.5). Catalysed by succinyl-CoA synthetase alpha subunit: sucD (EFK13_08875); succinyl-CoA synthetase beta subunit: sucC (EFK13_08870).
8. Succinyl-CoA => 2-Oxoglutarate. Reaction R01197. No gene is listed for this step.
9. 2-Oxoglutarate => Isocitrate. Isocitrate + NADP+ <=> 2-Oxoglutarate + CO2 + NADPH + H+ (R00267, EC 1.1.1.42). Catalysed by isocitrate dehydrogenase: icd (EFK13_14815).
10. Isocitrate => cis-Aconitate. Isocitrate <=> cis-Aconitate + H2O (R01900, EC 4.2.1.3). Catalysed by aconitate hydratase A / 2-methylisocitrate dehydratase: acnA (EFK13_09935).
11. cis-Aconitate => Citrate. Citrate <=> cis-Aconitate + H2O (R01325, EC 4.2.1.3). Catalysed by aconitate hydratase A / 2-methylisocitrate dehydratase: acnA.
12. Citrate => (3S)-Citryl-CoA. Reaction R01322. No gene is listed for this step.
13. (3S)-Citryl-CoA => Oxaloacetate + Acetyl-CoA. Reaction R00354. No gene is listed for this step.

Further reactions
Acetyl-CoA => Malonyl-CoA. ATP + Acetyl-CoA + HCO3- <=> ADP + Orthophosphate + Malonyl-CoA (R00742, EC 6.4.1.2). Catalysed by acetyl-CoA carboxylase, biotin carboxylase subunit: EFK13_10075, accC (EFK13_12375); acetyl-CoA carboxylase carboxyl transferase subunit alpha: accA (EFK13_14850); acetyl-CoA carboxylase carboxyl transferase subunit beta: accD (EFK13_14855); acetyl-CoA carboxylase biotin carboxyl carrier protein: EFK13_10070, accB (EFK13_12380).
(S)-Methylmalonyl-CoA => (R)-Methylmalonyl-CoA. (R)-Methylmalonyl-CoA <=> (S)-Methylmalonyl-CoA (R02765, EC 5.1.99.1). Catalysed by methylmalonyl-CoA/ethylmalonyl-CoA epimerase: mce (EFK13_12155).
Acetoacetyl-CoA => Acetyl-CoA. 2 Acetyl-CoA <=> CoA + Acetoacetyl-CoA (R00238, EC 2.3.1.9). Catalysed by acetyl-CoA C-acetyltransferase: EFK13_05845, EFK13_12280.
10-Formyltetrahydrofolate => 5,10-Methenyltetrahydrofolate. 5,10-Methenyltetrahydrofolate + H2O <=> 10-Formyltetrahydrofolate + H+ (R01655, EC 3.5.4.9). Catalysed by methylenetetrahydrofolate dehydrogenase (NADP+) / methenyltetrahydrofolate cyclohydrolase: folD (EFK13_12360).
5,10-Methenyltetrahydrofolate => 5,10-Methylenetetrahydrofolate. 5,10-Methylenetetrahydrofolate + NADP+ <=> 5,10-Methenyltetrahydrofolate + NADPH (R01220, EC 1.5.1.5). Catalysed by methylenetetrahydrofolate dehydrogenase (NADP+) / methenyltetrahydrofolate cyclohydrolase: folD.
Acetate => Acetyl-CoA. ATP + Acetate + CoA <=> AMP + Diphosphate + Acetyl-CoA (R00235, EC 6.2.1.1). Catalysed by acetyl-CoA synthetase: EFK13_15035, acsA (EFK13_15095).

Name of this pathway: Carbon fixation pathways in prokaryotes - Bacillus cabrialesii
KEGG pathway bcab00720
Class: Metabolism > Energy metabolism

Carbon fixation is an important pathway for autotrophs living in various environments. Plants and cyanobacteria fix CO2 as organic compounds using solar energy mainly by the reductive pentose phosphate cycle (also called Calvin cycle, Calvin-Benson cycle, or Calvin-Benson-Bassham cycle). There are, at least, five additional carbon fixation pathways known to exist in autotrophic bacteria and archaea, which differ in reducing compounds, energy source, and oxygen sensitivity of enzymes. (i) The reductive citric acid cycle (Arnon-Buchanan cycle) is found in microaerophiles and anaerobes, such as green sulfur bacteria. In one complete turn of this cycle, four molecules of CO2 are fixed by the enzymes that are sensitive to oxygen, resulting in the production of one molecule of oxaloacetate, which is itself an intermediate of the cycle. (ii) The reductive acetyl-CoA pathway (Wood-Ljungdahl pathway) is found in strictly anaerobic bacteria and archaea (Proteobacteria, Planctomycetes, Spirochaetes, and Euryarchaeota), some of which are methane-forming. A bifunctional enzyme, carbon monoxide dehydrogenase/acetyl-CoA synthase, catalyzes the reactions from CO2 to CO and from CO2 to a methyl group, and then to generate acetyl-CoA. (iii) The 3-hydroxypropionate bicycle is found in some green non-sulphur bacteria of the family Chloroflexaceae. In one complete turn of this bicycle, three molecules of bicarbonate are converted into one molecule of pyruvate. In addition, this bicycle provides the secondary benefit of useful intermediates for biosynthesis: acetyl-CoA, glyoxylate, and succinyl-CoA. (iv) The hydroxypropionate-hydroxybutyrate cycle is found in aerobic Crenarchaeota, Acidianus, Metallosphaera, and Sulfolobales. Some of the intermediates and the carboxylation reactions are the same as in the 3-hydroxypropionate bicycle. One complete turn of this cycle generates two molecules of acetyl-CoA, one of which is reutilized in the the cycle and the other is removed for cell material biosynthesis. (v) The dicarboxylate-hydroxybutyrate cycle was named after its intermediates: succinate (a kind of dicarboxylate) and hydroxybutyrate. This cycle has been found only in Ignicoccus hospitals, a strictly anaerobic hyperthermophilic archaea. Recent genome study suggests that this cycle may exist in Desulfurococcales (to which Ignicoccus belongs) and Thermoproteales (a taxon close to the origin of archaea). The first half of the cycle, from acetyl-CoA to succinate-CoA, corresponds to the reductive citric acid cycle and the latter half of the cycle, from succinate-CoA to two molecules of acetyl-CoA, corresponds to the hydroxypropionate-hydroxybutyrate cycle.

Modules complete in this genome
Phosphate acetyltransferase-acetate kinase pathway, acetyl-CoA => acetate (M00579)
